Citric Acid Cycle in Dyella japonica UNC79MFTsu3 2
Subsystem of EMBL GEMs Dyella japonica UNC79MFTsu3 2, a genome-scale metabolic model of Dyella japonica UNC79MFTsu3 2. It holds 10 reactions and 13 genes.
The model file names no subsystems; reactions are grouped by the subsystem or pathway that their identifiers have in BiGG, VMH, KEGG or MetaCyc, so a group may be only a fragment of its pathway.

1. Oxoglutarate dehydrogenase (dihydrolipoamide S-succinyltransferase) (AKGDb), EC 2.3.1.61
   CoA + S Succinyldihydrolipoamide => Succinyl-CoA + Dihydrolipoamide  (cytosol)
   Genes: WP_026634405.1

2. Succinyl-CoA synthetase (ADP-forming) (SUCOAS), EC 6.2.1.5
   ATP + CoA + Succinate <=> ADP + Phosphate + Succinyl-CoA  (cytosol)
   Genes: WP_026633665.1 and WP_026633666.1

3. Fumarase (FUM), EC 4.2.1.2
   Fumarate + H2O <=> L-Malate  (cytosol)
   Genes: WP_026634391.1 or WP_026636862.1

4. Malate dehydrogenase (MDH), EC 1.1.1.37
   L-Malate + NAD+ <=> H+ + NADH + Oxaloacetate  (cytosol)
   Genes: WP_026633051.1

5. Citrate synthase (CS), EC 2.3.3.3
   Acetyl-CoA + H2O + Oxaloacetate => Citrate + CoA + H+  (cytosol)
   Genes: WP_026633807.1

6. Aconitase (ACONT), EC 4.2.1.3
   Citrate <=> Isocitrate  (cytosol)
   Genes: WP_026636488.1 or WP_026636489.1

7. Aconitase (half-reaction B, Isocitrate hydro-lyase) (ACONTb), EC 4.2.1.3
   Cis-Aconitate + H2O <=> Isocitrate  (cytosol)
   Genes: WP_026636488.1 or WP_026636489.1

8. Isocitrate dehydrogenase (NADP) (ICDHyr), EC 1.1.1.42
   Isocitrate + NADP+ <=> 2-Oxoglutarate + CO2 + NADPH  (cytosol)
   Genes: WP_026635065.1

9. 2-Oxogluterate dehydrogenase (AKGDH), EC 2.3.1.61
   2-Oxoglutarate + CoA + NAD+ => CO2 + NADH + Succinyl-CoA  (cytosol)
   Genes: (WP_026633889.1 and WP_026634404.1 and WP_026634405.1) or (WP_026634404.1 and WP_026634405.1 and WP_026634406.1)

10. Aconitase (half-reaction A, Citrate hydro-lyase) (ACONTa), EC 4.2.1.3
   Citrate <=> Cis-Aconitate + H2O  (cytosol)
   Genes: WP_026636488.1 or WP_026636489.1